Urea cycle in Ramlibacter tataouinensis

Class: Nitrogen metabolism. Proteins placed by automatic annotation (unreviewed entries).

Sub-pathway: L-ornithine and urea from L-arginine
Step 1 of 1: arginase (EC 3.5.3.1). Genes: UC35_11870 (A0A127JU42)
  L-arginine + H2O = urea + L-ornithine [RHEA:20569]
